# Histidine metabolism - Geoalkalibacter halelectricus
KEGG pathway ghc00340
Organism: Geoalkalibacter halelectricus (Prokaryotes > Bacteria > Thermodesulfobacteriota > Geoalkalibacter)
The steps and any description are KEGG's general ones. This genome's genes are matched to them by orthology.
Class: Metabolism > Amino acid metabolism

Histidine biosynthesis, PRPP => histidine (module M00026, partly present)
1. 5-Phospho-alpha-D-ribose 1-diphosphate <=> 1-(5-Phospho-D-ribosyl)-ATP. 1-(5-Phospho-D-ribosyl)-ATP + Diphosphate <=> ATP + 5-Phospho-alpha-D-ribose 1-diphosphate (R01071, EC 2.4.2.17). Catalysed by ATP phosphoribosyltransferase: hisG (L9S41_08655); ATP phosphoribosyltransferase regulatory subunit: L9S41_01105.
2. 1-(5-Phospho-D-ribosyl)-ATP => Phosphoribosyl-AMP. 1-(5-Phospho-D-ribosyl)-ATP + H2O <=> Phosphoribosyl-AMP + Diphosphate (R04035, EC 3.6.1.31). Catalysed by phosphoribosyl-AMP cyclohydrolase / phosphoribosyl-ATP pyrophosphohydrolase: hisIE (L9S41_08625).
3. Phosphoribosyl-AMP => 5-(5-Phospho-D-ribosylaminoformimino)-1-(5-phosphoribosyl)-imidazole-4-carboxamide. Phosphoribosyl-AMP + H2O <=> 5-(5-Phospho-D-ribosylaminoformimino)-1-(5-phosphoribosyl)-imidazole-4-carboxamide (R04037, EC 3.5.4.19). Catalysed by phosphoribosyl-AMP cyclohydrolase / phosphoribosyl-ATP pyrophosphohydrolase: hisIE.
4. 5-(5-Phospho-D-ribosylaminoformimino)-1-(5-phosphoribosyl)-imidazole-4-carboxamide <=> N-(5'-Phospho-D-1'-ribulosylformimino)-5-amino-1-(5''-phospho-D-ribosyl)-4-imidazolecarboxamide (R04640, EC 5.3.1.16). Catalysed by phosphoribosylformimino-5-aminoimidazole carboxamide ribotide isomerase: hisA (L9S41_08635).
5. N-(5'-Phospho-D-1'-ribulosylformimino)-5-amino-1-(5''-phospho-D-ribosyl)-4-imidazolecarboxamide => D-erythro-1-(Imidazol-4-yl)glycerol 3-phosphate. N-(5'-Phospho-D-1'-ribulosylformimino)-5-amino-1-(5''-phospho-D-ribosyl)-4-imidazolecarboxamide + L-Glutamine <=> D-erythro-1-(Imidazol-4-yl)glycerol 3-phosphate + 1-(5'-Phosphoribosyl)-5-amino-4-imidazolecarboxamide + L-Glutamate (R04558, EC 4.3.2.10). Catalysed by imidazole glycerol-phosphate synthase subunit HisF: hisF (L9S41_03610), hisF (L9S41_08630); imidazole glycerol-phosphate synthase subunit HisH: hisH (L9S41_08640).
6. D-erythro-1-(Imidazol-4-yl)glycerol 3-phosphate => 3-(Imidazol-4-yl)-2-oxopropyl phosphate. D-erythro-1-(Imidazol-4-yl)glycerol 3-phosphate <=> 3-(Imidazol-4-yl)-2-oxopropyl phosphate + H2O (R03457, EC 4.2.1.19). Catalysed by imidazoleglycerol-phosphate dehydratase: hisB (L9S41_08645).
7. 3-(Imidazol-4-yl)-2-oxopropyl phosphate <=> L-Histidinol phosphate. L-Histidinol phosphate + 2-Oxoglutarate <=> 3-(Imidazol-4-yl)-2-oxopropyl phosphate + L-Glutamate (R03243, EC 2.6.1.9). Catalysed by histidinol-phosphate aminotransferase: hisC (L9S41_09690).
8. L-Histidinol phosphate => L-Histidinol. Reaction R03013. No gene is listed for this step.
9. L-Histidinol => L-Histidinal. L-Histidinol + NAD+ <=> L-Histidinal + NADH + H+ (R03012, EC 1.1.1.23). Catalysed by histidinol dehydrogenase: hisD (L9S41_08650).
10. L-Histidinal => L-Histidine. L-Histidinal + H2O + NAD+ <=> L-Histidine + NADH + H+ (R01163, EC 1.1.1.23). Catalysed by histidinol dehydrogenase: hisD.

Further reactions
  L-Histidine => Urocanate. L-Histidine <=> Urocanate + Ammonia (R01168, EC 4.3.1.3). Catalysed by histidine ammonia-lyase: L9S41_16415.

Compounds on the reference map, across all species
L-Glutamate; 2-Oxoglutarate; L-Aspartate; 5-Phospho-alpha-D-ribose 1-diphosphate; L-Histidine; Carnosine; Histamine; N-Formimino-L-glutamate; Urocanate; L-Histidinol; N-Formyl-L-aspartate; N-Formyl-L-glutamate; L-Histidinol phosphate; N(pi)-Methyl-L-histidine; beta-Alanyl-N(pi)-methyl-L-histidine; 3-(Imidazol-4-yl)-2-oxopropyl phosphate; L-Histidinal; 1-(5-Phospho-D-ribosyl)-ATP; Phosphoribosyl-AMP; Imidazole-4-acetate; Imidazol-5-yl-pyruvate; N-Formimino-L-aspartate; 4-Imidazolone-5-propanoate; 1-(5-Phosphoribosyl)imidazole-4-acetate; D-erythro-1-(Imidazol-4-yl)glycerol 3-phosphate; 1-(5'-Phosphoribosyl)-5-amino-4-imidazolecarboxamide; 5-(5-Phospho-D-ribosylaminoformimino)-1-(5-phosphoribosyl)-imidazole-4-carboxamide; N-(5'-Phospho-D-1'-ribulosylformimino)-5-amino-1-(5''-phospho-D-ribosyl)-4-imidazolecarboxamide; N-Methylhistamine; Imidazole-4-acetaldehyde; (1-Ribosylimidazole)-4-acetate; 4-Imidazolone-5-acetate; 4-(beta-Acetylaminoethyl)imidazole; Hydantoin-5-propionate; Imidazole lactate; Ergothioneine; Thiourocanic acid; 4-Oxoglutaramate; Hercynine; Methylimidazole acetaldehyde; Methylimidazoleacetic acid; N-Carbamyl-L-glutamate; Isoglutamine; Formylisoglutamine; Dihydrourocanate; S-(Hercyn-2-yl)-L-cysteine S-oxide; gamma-L-Glutamyl-S-(hercyn-2-yl)-L-cysteine S-oxide

Related pathways
  Pentose phosphate pathway; Purine metabolism; Alanine, aspartate and glutamate metabolism
